Pathway: Ribosome - Methylomonas denitrificans
KEGG pathway mdn03010
Organism: Methylomonas denitrificans (Prokaryotes > Bacteria > other Gammaproteobacteria > Methylomonas)
The steps and any description are KEGG's general ones. This genome's genes are matched to them by orthology.
Class: Genetic Information Processing > Translation

[Genes]
JT25_004080: 16S ribosomal RNA [K01977]
JT25_012400: 16S ribosomal RNA [K01977]
JT25_014155: 16S ribosomal RNA [K01977]
JT25_004065: 23S ribosomal RNA [K01980]
JT25_012415: 23S ribosomal RNA [K01980]
JT25_014170: 23S ribosomal RNA [K01980]
rrf (JT25_004060): 5S ribosomal RNA [K01985]
rrf (JT25_012420): 5S ribosomal RNA [K01985]
rrf (JT25_014175): 5S ribosomal RNA [K01985]
rpsA (JT25_021240): 30S ribosomal protein S1 [K02945]
JT25_019970: 30S ribosomal protein S2 [K02967]
JT25_014755: 30S ribosomal protein S3 [K02982]
JT25_014835: 30S ribosomal protein S4 [K02986]
JT25_014805: 30S ribosomal protein S5 [K02988]
JT25_017180: 30S ribosomal protein S6 [K02990]
JT25_014710: 30S ribosomal protein S7 [K02992]
JT25_014790: 30S ribosomal protein S8 [K02994]
JT25_016120: 30S ribosomal protein S9 [K02996]
rpsJ (JT25_014725): 30S ribosomal protein S10 [K02946]
JT25_014830: 30S ribosomal protein S11 [K02948]
JT25_014705: 30S ribosomal protein S12 [K02950]
JT25_014825: 30S ribosomal protein S13 [K02952]
JT25_017365: 30S ribosomal protein S15 [K02956]
rpsP (JT25_015045): 30S ribosomal protein S16 [K02959]
JT25_014770: 30S ribosomal protein S17 [K02961]
JT25_017185: 30S ribosomal protein S18 [K02963]
JT25_013445: 30S ribosomal protein S20 [K02968]
rpsU (JT25_012990): 30S ribosomal protein S21 [K02970]
JT25_014680: 50S ribosomal protein L1 [K02863]
JT25_014745: 50S ribosomal protein L2 [K02886]
JT25_014730: 50S ribosomal protein L3 [K02906]
rplD (JT25_014735): 50S ribosomal protein L4 [K02926]
JT25_014785: 50S ribosomal protein L5 [K02931]
JT25_014795: 50S ribosomal protein L6 [K02933]
rplI (JT25_017195): 50S ribosomal protein L9 [K02939]
JT25_014685: 50S ribosomal protein L10 [K02864]
JT25_014675: 50S ribosomal protein L11 [K02867]
rplL (JT25_014690): 50S ribosomal protein L7/L12 [K02935]
JT25_016125: 50S ribosomal protein L13 [K02871]
JT25_014775: 50S ribosomal protein L14 [K02874]
JT25_014815: 50S ribosomal protein L15 [K02876]
JT25_014760: 50S ribosomal protein L16 [K02878]
rplQ (JT25_014845): 50S ribosomal protein L17 [K02879]
JT25_014800: 50S ribosomal protein L18 [K02881]
JT25_015060: 50S ribosomal protein L19 [K02884]
rplT (JT25_023360): 50S ribosomal protein L20 [K02887]
rplU (JT25_007450): 50S ribosomal protein L21 [K02888]
JT25_014750: 50S ribosomal protein L22 [K02890]
JT25_014740: 50S ribosomal protein L23 [K02892]
rplX (JT25_014780): 50S ribosomal protein L24 [K02895]
JT25_014630: 50S ribosomal protein L25/general stress protein Ctc [K02897]
rpmA (JT25_007455): 50S ribosomal protein L27 [K02899]
rpmB (JT25_011615): 50S ribosomal protein L28 [K02902]
JT25_014765: 50S ribosomal protein L29 [K02904]
JT25_014810: 50S ribosomal protein L30 [K02907]
rpmG (JT25_011610): 50S ribosomal protein L33 [K02913]
rpmH (JT25_013540): 50S ribosomal protein L34 [K02914]
JT25_023365: 50S ribosomal protein L35 [K02916]
